Adenosylcobalamin biosynthesis in Mycobacterium scrofulaceum

Class: Cofactor biosynthesis. Proteins placed by automatic annotation (unreviewed entries).

Sub-pathway: cob(II)yrinate a,c-diamide from precorrin-2 (aerobic route)
Step 9 of 10: hydrogenobyrinic acid a,c-diamide synthase (glutamine-hydrolyzing) (EC 6.3.5.9). Genes: cobB (BST44_12630, A0A1X0KH03)
  hydrogenobyrinate + 2 L-glutamine + 2 ATP + 2 H2O = hydrogenobyrinate a,c-diamide + 2 L-glutamate + 2 ADP + 2 phosphate + 2 H(+) [RHEA:12544]

Sub-pathway: adenosylcobalamin from cob(II)yrinate a,c-diamide
Step 2 of 7: corrinoid adenosyltransferase (EC 2.5.1.17). Genes: BST44_01720 (A0A1X0KNN0)
  2 cob(II)alamin + reduced [electron-transfer flavoprotein] + 2 ATP = 2 adenosylcob(III)alamin + 2 triphosphate + oxidized [electron-transfer flavoprotein] + 3 H(+) [RHEA:28671]
  2 cob(II)yrinate a,c diamide + reduced [electron-transfer flavoprotein] + 2 ATP = 2 adenosylcob(III)yrinate a,c-diamide + 2 triphosphate + oxidized [electron-transfer flavoprotein] + 3 H(+) [RHEA:11528]
Step 5 of 7: adenosylcobinamide-phosphate guanylyltransferase (EC 2.7.7.62); adenosylcobinamide kinase (EC 2.7.1.156). Genes: BST44_25515 (A0A1X0K312)
  adenosylcob(III)inamide phosphate + GTP + H(+) = adenosylcob(III)inamide-GDP + diphosphate [RHEA:22712]
  adenosylcob(III)inamide + ATP = adenosylcob(III)inamide phosphate + ADP + H(+) [RHEA:15769]
  adenosylcob(III)inamide + GTP = adenosylcob(III)inamide phosphate + GDP + H(+) [RHEA:15765]
Step 7 of 7: adenosylcobinamide-GDP ribazoletransferase (EC 2.7.8.26). Genes: cobS (BST44_25505, A0A1X0K2Y1)
  alpha-ribazole 5'-phosphate + adenosylcob(III)inamide-GDP = adenosylcob(III)alamin 5'-phosphate + GMP + H(+) [RHEA:23560]
  alpha-ribazole + adenosylcob(III)inamide-GDP = adenosylcob(III)alamin + GMP + H(+) [RHEA:16049]

Not placed at a step:
Other members. Genes: cobD (BST44_20645, A0A1X0K9P5), BST44_13755 (A0A1X0KEC6), BST44_13750 (A0A1X0KEE0), BST44_13745 (A0A1X0KEE8), BST44_13775 (A0A1X0KG51), BST44_13770 (A0A1X0KG58), cobQ (BST44_12785, A0A1X0KGT5)
